Organism: Micromonas commoda
Source: MapMan bin assignment (PLAZA 5.0)

Genes assigned to this bin (1):
- MCO10G205

MapMan bin: Cell cycle organisation > organellar DNA replication > DNA gyrase complex > subunit A
Identifier: 13.5.3.1
Parent bin: Cell cycle organisation > organellar DNA replication > DNA gyrase complex
